Pathway: Mycolic acid biosynthesis - Methylosinus sp. C49
KEGG pathway mecq00074
Organism: Methylosinus sp. C49 (Prokaryotes > Bacteria > Alphaproteobacteria > Methylosinus)
Projected from a reference pathway through KEGG orthologs, so not all of it need apply to this organism.
Class: Metabolism > Lipid metabolism

Reactions
  Malonyl-CoA + Acyl-carrier protein => Malonyl-[acyl-carrier protein]. Malonyl-CoA + Acyl-carrier protein <=> CoA + Malonyl-[acyl-carrier protein] (R01626, EC 2.3.1.39). Catalysed by [acyl-carrier-protein] S-malonyltransferase: fabD (MSC49_06080).
  Apo-[acyl-carrier protein] => Acyl-carrier protein. CoA + Apo-[acyl-carrier protein] <=> Adenosine 3',5'-bisphosphate + Acyl-carrier protein (R01625, EC 2.7.8.7). Catalysed by holo-[acyl-carrier protein] synthase: acpS (MSC49_02150).

Other genes on the map
  acpP (MSC49_06110): acyl carrier protein [K02078]
  MSC49_35800: hypothetical protein [K02078]
